Carbohydrate-active enzymes of one genome, by CAZy family (locus or protein name [GenBank protein]).
Glycoside Hydrolases (GH) in 38 proteins; GlycosylTransferases (GT) in 42 proteins; Carbohydrate Esterases (CE) in 14 proteins; Carbohydrate-Binding Modules (CBM) in 11 proteins

GH1
  LL036_17890 [WAG69809.1]
GH3
  LL036_03100 (NagZ) [WAG70443.1]
GH4
  LL036_08450 [WAG71418.1]
  LL036_06375 (fragment) [WAG71046.1]
  LL036_08020 [WAG71338.1]
  LL036_10990 [WAG68630.1]
GH13
  LL036_11855 [WAG68787.1]
  LL036_10565 (fragment) [WAG68548.1]
  LL036_00035 (TreC) [WAG69880.1]
  LL036_03535 (PulA) [WAG70527.1]
  LL036_05165 [WAG70824.1]
  LL036_16050 [WAG69486.1]
  LL036_11555 [WAG68731.1]
GH14+CBM20
  LL036_11765 [WAG68769.1]
GH18
  LL036_13630 [WAG69058.1]
  LL036_07995 [WAG71333.1]
  LL036_07990 [WAG71332.1]
GH18+CBM5
  LL036_13625 [WAG69057.1]
GH20
  LL036_07985 [WAG71331.1]
  LL036_18050 [WAG69838.1]
GH23
  LL036_18640 [WAG71711.1]
  LL036_00755 [WAG70010.1]
GH25
  LL036_04375 [WAG70681.1]
GH32
  LL036_05910 [WAG70963.1]
GH38
  LL036_10980 [WAG68628.1]
  LL036_11850 [WAG68786.1]
GH65
  LL036_06330 [WAG71039.1]
GH73
  LL036_15475 [WAG69380.1]
GH94
  LL036_05830 [WAG70948.1]
GH130
  LL036_11565 [WAG68733.1]
GH170
  LL036_06405 [WAG71052.1]
GHnc
  LL036_09130 [WAG68275.1]
GT2
  LL036_18040 [WAG69836.1]
  LL036_15450 [WAG69375.1]
  LL036_15150 [WAG69318.1]
  LL036_15445 (fragment) [WAG69374.1]
  LL036_15430 [WAG69371.1]
  LL036_15300 [WAG69347.1]
  LL036_18035 [WAG69835.1]
  LL036_15395 [WAG69365.1]
GT4
  LL036_11620 (fragment) [WAG68744.1]
  LL036_15280 [WAG69343.1]
  LL036_04450 [WAG70695.1]
  LL036_11610 [WAG68742.1]
  LL036_15185 [WAG69325.1]
  LL036_11540 [WAG68728.1]
  LL036_04410 [WAG70687.1]
  LL036_15100 [WAG69308.1]
  LL036_15190 [WAG69326.1]
  LL036_15120 [WAG69312.1]
  LL036_04440 [WAG70693.1]
  LL036_04430 [WAG70691.1]
  LL036_11515 [WAG68723.1]
  LL036_15200 [WAG69328.1]
  LL036_15275 [WAG69342.1]
GT5
  LL036_17055 (GlgA) [WAG69657.1]
GT26
  LL036_04415 [WAG70688.1]
GT28
  LL036_01290 [WAG70114.1]
  LL036_16195 [WAG69513.1]
GT35
  LL036_10950 (GlgP) [WAG68622.1]
  LL036_17060 [WAG71666.1]
GT51
  LL036_02790 [WAG70383.1]
  LL036_14660 [WAG69228.1]
GT84+GH189+GH94
  LL036_16355 [WAG69542.1]
GT108
  LL036_11600 [WAG68740.1]
GT119
  LL036_00830 (RodA) [WAG70024.1]
  LL036_01405 (SpovE) [WAG70136.1]
  LL036_15820 [WAG69444.1]
  LL036_05275 [WAG70845.1]
GT121
  LL036_04425 [WAG70690.1]
  LL036_15125 [WAG69313.1]
  LL036_05290 [WAG70848.1]
GT130
  LL036_15455 [WAG69376.1]
GTnc+GTnc
  LL036_16180 [WAG69510.1]
CE4
  LL036_04725 (PdaA) [WAG70745.1]
  LL036_07190 [WAG71191.1]
  LL036_07155 [WAG71185.1]
  LL036_13740 [WAG69078.1]
  LL036_07130 [WAG71181.1]
  LL036_03270 [WAG70477.1]
  LL036_02050 [WAG70256.1]
  LL036_09890 [WAG68417.1]
  LL036_10210 [WAG68479.1]
  LL036_09240 [WAG68296.1]
  LL036_14770 [WAG69248.1]
  LL036_17680 (PdaB) [WAG69773.1]
CE9
  LL036_17200 (NagA) [WAG71670.1]
CEnc
  LL036_07210 [WAG71195.1]
CBM34+GH13
  LL036_16020 [WAG69480.1]
CBM41+CBM48+GH13
  LL036_03460 (PulA) [WAG70512.1]
CBM48+GH13
  LL036_05285 [WAG70847.1]
CBM50
  LL036_10815 [WAG68595.1]
  LL036_11495 [WAG68720.1]
  LL036_11640 [WAG68747.1]
CBM50+CBM50
  LL036_06025 [WAG70983.1]
CBM50+CBM50+GH18
  LL036_10700 [WAG68574.1]

Name of this entry: Clostridium sp. CF011.